Organism: Theropithecus gelada. Proteins placed by automatic annotation (unreviewed entries).

Sub-pathway: FMN from riboflavin (ATP route)
Step 1 of 1: riboflavin kinase (EC 2.7.1.26). Genes: ENSTGEG00000026418.1 (A0A8D2GCS7)
  riboflavin + ATP = FMN + ADP + H(+) [RHEA:14357]

Pathway: FMN biosynthesis (cofactor biosynthesis) in Theropithecus gelada.
